External stimuli response > pathogen > defense mechanisms > pathogen polygalacturonase inhibitor (PGIP)
Erigeron canadensis, MapMan bin assignment (PLAZA 5.0)

Identifier: 26.9.3.4
Parent bin: External stimuli response > pathogen > defense mechanisms

Genes assigned to this bin (1):
- ECA236G3995
